Chorismate biosynthesis in Olleya aquimaris

Class: Metabolic intermediate biosynthesis. Proteins placed by automatic annotation (unreviewed entries).

Sub-pathway: chorismate from D-erythrose 4-phosphate and phosphoenolpyruvate
Step 3 of 7: 3-dehydroquinate dehydratase (EC 4.2.1.10). Genes: aroQ (LY08_01175, A0A327RRG6)
  3-dehydroquinate = 3-dehydroshikimate + H2O [RHEA:21096]
Step 5 of 7: shikimate kinase (EC 2.7.1.71). Genes: aroK (LY08_02212, A0A327RAF1)
  shikimate + ATP = 3-phosphoshikimate + ADP + H(+) [RHEA:13121]
Step 6 of 7: 3-phosphoshikimate 1-carboxyvinyltransferase (EC 2.5.1.19). Genes: aroA (LY08_01701, A0A327REF9)
  3-phosphoshikimate + phosphoenolpyruvate = 5-O-(1-carboxyvinyl)-3-phosphoshikimate + phosphate [RHEA:21256]
Step 7 of 7: chorismate synthase (EC 4.2.3.5). Genes: aroC (LY08_01035, A0A327RGL8)
  5-O-(1-carboxyvinyl)-3-phosphoshikimate = chorismate + phosphate [RHEA:21020]
